A KEGG organism pathway
Organism: Sphingomonas daechungensis (Prokaryotes > Bacteria > Alphaproteobacteria > Sphingomonas)
Projected from a reference pathway through KEGG orthologs, so not all of it need apply to this organism.
Only part of this genome's gene assignments is listed here.

[Reaction sequence 1]
Step 1: L-Glutamate => gamma-L-Glutamyl-L-cysteine. ATP + L-Glutamate + L-Cysteine <=> ADP + Orthophosphate + gamma-L-Glutamyl-L-cysteine (R00894, EC 6.3.2.2). Catalysed by glutamate---cysteine ligase: H9L15_03115.
Step 2: gamma-L-Glutamyl-L-cysteine => Glutathione. ATP + gamma-L-Glutamyl-L-cysteine + Glycine <=> ADP + Orthophosphate + Glutathione (R00497, EC 6.3.2.3). Catalysed by glutathione synthase: gshB (H9L15_00355).

[Further reactions]
Cys-Gly => Glycine + L-Cysteine. Cys-Gly + H2O <=> L-Cysteine + Glycine (R00899, EC 3.4.11.1). Catalysed by leucyl aminopeptidase: H9L15_00265.
RX + Glutathione => R-S-Glutathione. RX + Glutathione <=> Halide + R-S-Glutathione (R03522, EC 2.5.1.18). Catalysed by glutathione S-transferase: H9L15_01440, H9L15_01540, H9L15_03770, H9L15_05105, H9L15_07315, H9L15_09110, H9L15_10025.
R-S-Cysteinylglycine => S-Substituted L-cysteine + Glycine. R-S-Cysteinylglycine + H2O <=> S-Substituted L-cysteine + Glycine (R04951, EC 3.4.11.1). Catalysed by leucyl aminopeptidase: H9L15_00265.
NADP+ => NADPH. Isocitrate + NADP+ <=> 2-Oxoglutarate + CO2 + NADPH + H+ (R00267, EC 1.1.1.42). Catalysed by isocitrate dehydrogenase: H9L15_10305.

The pathway described above: Glutathione metabolism - Sphingomonas daechungensis
KEGG pathway sdh00480
Class: Metabolism > Metabolism of other amino acids

[Modules complete in this genome]
Glutathione biosynthesis, glutamate => glutathione (M00118)
